Chromatin organisation > nucleosome remodeling > SWR1 chromatin remodeling complex > component SWC2
Citrus clementina, MapMan bin assignment (PLAZA 5.0)

Identifier: 12.4.4.2
Parent bin: Chromatin organisation > nucleosome remodeling > SWR1 chromatin remodeling complex

Genes assigned to this bin (1):
- LOC18039726 (SWR1 complex subunit 2)
